Organism: Pedobacter terrae. Proteins placed by automatic annotation (unreviewed entries).

Member: tRNA-guanosine(34) preQ1 transglycosylase (EC 2.4.2.29). Genes: tgt (SAMN05421827_13224, A0A1G8DY97)
  7-aminomethyl-7-carbaguanine + guanosine(34) in tRNA = 7-aminomethyl-7-carbaguanosine(34) in tRNA + guanine [RHEA:24104]
Member: S-adenosylmethionine:tRNA ribosyltransferase-isomerase (EC 2.4.99.17). Genes: queA (SAMN05421827_101665, A0A1G7P7T3)
  7-aminomethyl-7-carbaguanosine(34) in tRNA + S-adenosyl-L-methionine = epoxyqueuosine(34) in tRNA + adenine + L-methionine + 2 H(+) [RHEA:32155]
Member: epoxyqueuosine reductase (EC 1.17.99.6). Genes: queG (SAMN05421827_101635, A0A1G7P5D1)
  epoxyqueuosine(34) in tRNA + AH2 = queuosine(34) in tRNA + A + H2O [RHEA:32159]

Pathway: tRNA-queuosine biosynthesis (trna modification) in Pedobacter terrae.
